Arginine biosynthesis in Methanofollis aquaemaris N2F9704

Genome GCF_017357525.1 (Euryarchaeota); 12 of 12 orthologous groups present.

- ArgA, N-acetylglutamate synthase (COG1246; EC 2.3.1.1): RJ40_RS02070 (WP_265581698.1, 421 aa), RJ40_RS02245 (WP_265581727.1, 481 aa), RJ40_RS04420 (WP_265582149.1, 290 aa), RJ40_RS05105 (WP_265582274.1, 280 aa)
  L-glutamate + acetyl-CoA = N-acetyl-L-glutamate + CoA + H(+)
- ArgJ, Glutamate N-acetyltransferase (ornithine transacetylase) (COG1364; EC 2.3.1.1;EC 2.3.1.35): RJ40_RS07405 (WP_265580219.1, 383 aa)
  L-glutamate + acetyl-CoA = N-acetyl-L-glutamate + CoA + H(+); N(2)-acetyl-L-ornithine + L-glutamate = N-acetyl-L-glutamate + L-ornithine
- ArgB, N-acetylglutamate kinase (COG0548; EC 2.7.2.8): RJ40_RS07400 (WP_265580218.1, 289 aa)
  N-acetyl-L-glutamate + ATP = N-acetyl-L-glutamyl 5-phosphate + ADP
- ArgC, N-acetyl-gamma-glutamylphosphate reductase (COG0002; EC 1.2.1.38): RJ40_RS07415 (WP_265580220.1, 328 aa)
  N-acetyl-L-glutamate 5-semialdehyde + phosphate + NADP(+) = N-acetyl-L-glutamyl 5-phosphate + NADPH + H(+)
- ArgD, Acetylornithine aminotransferase (COG0160; EC 2.6.1.11): RJ40_RS01465 (WP_265581576.1, 436 aa)
  N(2)-acetyl-L-ornithine + 2-oxoglutarate = N-acetyl-L-glutamate 5-semialdehyde + L-glutamate
- ArgD, Acetylornithine aminotransferase (COG4992; EC 2.6.1.11;EC 2.6.1.17): RJ40_RS03385 (WP_265581949.1, 379 aa)
  N(2)-acetyl-L-ornithine + 2-oxoglutarate = N-acetyl-L-glutamate 5-semialdehyde + L-glutamate; N-succinyl-(2S,6S)-2,6-diaminopimelate + 2-oxoglutarate = (S)-2-succinylamino-6-oxoheptanedioate + L-glutamate
- ArgE, Acetylornithine deacetylase (COG0624; EC 3.5.1.16): RJ40_RS02540 (WP_265581786.1, 390 aa)
  N(2)-acetyl-L-ornithine + H2O = L-ornithine + acetate
- CarA, Carbamoylphosphate synthase small subunit (COG0505; EC 6.3.5.5): RJ40_RS00035 (WP_265581293.1, 351 aa)
  hydrogencarbonate + L-glutamine + 2 ATP + H2O = carbamoyl phosphate + L-glutamate + 2 ADP + phosphate + 2 H(+)
- CarB, Carbamoylphosphate synthase large subunit (COG0458; EC 6.3.5.5): RJ40_RS00030 (WP_265581292.1, 1055 aa), RJ40_RS10505 (WP_265580800.1, 338 aa)
  hydrogencarbonate + L-glutamine + 2 ATP + H2O = carbamoyl phosphate + L-glutamate + 2 ADP + phosphate + 2 H(+)
- ArgF, Ornithine carbamoyltransferase (COG0078; EC 2.1.3.3): RJ40_RS12915 (WP_265581273.1, 311 aa)
  carbamoyl phosphate + L-ornithine = L-citrulline + phosphate + H(+)
- ArgG, Argininosuccinate synthase (COG0137; EC 6.3.4.5): RJ40_RS12955 (WP_265581282.1, 395 aa)
  L-citrulline + L-aspartate + ATP = 2-(N(omega)-L-arginino)succinate + AMP + diphosphate + H(+)
- ArgH, Argininosuccinate lyase (COG0165; EC 4.3.2.1): RJ40_RS11815 (WP_265581053.1, 493 aa)
  2-(N(omega)-L-arginino)succinate = fumarate + L-arginine
